Fatty acids biosynthesis in Pseudoleptotrichia goodfellowii JCM16774

Genome GCF_007990505.1 (Fusobacteriota); 11 of 15 orthologous groups present.

- AccA, Acetyl-CoA carboxylase alpha subunit (COG0825; EC 6.4.1.2): FVE72_RS03775 (WP_006807133.1, 324 aa)
- AccB, Biotin carboxyl carrier protein (COG0511): FVE72_RS00965 (WP_026736905.1, 161 aa), FVE72_RS08525 (WP_026738006.1, 582 aa), FVE72_RS10025 (WP_006806936.1, 133 aa)
- AccC, Biotin carboxylase (COG0439; EC 6.3.4.14): FVE72_RS06045 (WP_026737653.1, 399 aa)
- AccD, Acetyl-CoA carboxylase beta subunit (COG0777; EC 6.4.1.2): FVE72_RS03770 (WP_006807135.1, 283 aa)
- FabD, Malonyl CoA-acyl carrier protein transacylase (COG0331; EC 2.3.1.39): FVE72_RS06490 (WP_006806536.1, 300 aa)
- FabH, 3-oxoacyl-[acyl-carrier-protein] synthase III (COG0332; EC 2.3.1.41;EC 2.3.1.180): FVE72_RS04040 (WP_026737345.1, 508 aa), FVE72_RS06500 (WP_026737719.1, 325 aa), FVE72_RS06830 (WP_026737768.1, 309 aa)
- FabG, 3-oxoacyl-[acyl-carrier-protein] reductase (COG1028; EC 1.1.1.100): FVE72_RS03095 (WP_026737216.1, 236 aa), FVE72_RS07360 (WP_026737837.1, 264 aa)
- FabA, 3-hydroxymyristoyl/3-hydroxydecanoyl-[acyl carrier protein] dehydratase (COG0764; EC 4.2.1.59): FVE72_RS05660 (WP_006806992.1, 141 aa)
- FabB, 3-oxoacyl-[acyl-carrier-protein] synthase (COG0304; EC 2.3.1.41): FVE72_RS06480 (WP_006806547.1, 411 aa)
- CaiA, Acyl-CoA dehydrogenase (COG1960; EC 1.3.99.-): FVE72_RS03995 (WP_026737340.1, 377 aa), FVE72_RS06105 (WP_146966463.1, 481 aa)
- AcpP, Acyl carrier protein (COG0236): FVE72_RS06485 (WP_006806542.1, 74 aa)
Not found in this genome: FabI (COG0623), PaaJ (COG0183), FadB (COG1250), CaiD (COG1024)
